FAD biosynthesis in Mesoplasma coleopterae

Class: Cofactor biosynthesis. Proteins placed by automatic annotation (unreviewed entries).

Sub-pathway: FAD from FMN
Step 1 of 1: FAD synthase (EC 2.7.7.2). Genes: ribC (MCOLE_v1c03010, A0A2K8P5F6)
  FMN + ATP + H(+) = FAD + diphosphate [RHEA:17237]
